EMBL GEMs Alteromonas confluentis KCTC 42603, a genome-scale metabolic model of Alteromonas confluentis KCTC 42603: subsystems with one or two reactions
The model file names no subsystems; reactions are grouped by the subsystem or pathway that their identifiers have in BiGG, VMH, KEGG or MetaCyc, so a group may be only a fragment of its pathway.

1 2 Propanediol Catabolism
- (R)-Propane-1,2-diol => H2O + Propanal in the cytosol. R Propane 1 2 diol dehydratase, no gene assigned.
- CoA + NAD+ + Propanal <=> H+ + NADH + Propanoyl-CoA in the cytosol. Methylmalonate-semialdehyde dehydrogenase (propanol) (EC 1.2.1.87), encoded by WP_070123561.1.

Aromatic Acid Breakdown
- H+ [periplasm] + 3 Hydroxyphenylacetic acid [periplasm] => H+ [cytosol] + 3 Hydroxyphenylacetic acid [cytosol]. HPA permease, encoded by WP_070125403.1.
- H+ + NADH + O2 + 3 Hydroxyphenylacetic acid => H2O + NAD+ + 3-4-Dihydroxyphenylacetate in the cytosol. HPA monooxygenase (EC 1.14.14.9), no gene assigned.

Urea cycle and metabolism of amino groups
- 4-Aminobutanal + H2O + NADP+ => 4-Aminobutanoate + 2 H+ + NADPH in the cytosol. 4-Aminobutyraldehyde:NAD+ oxidoreductase (EC 1.2.1.3), encoded by WP_083273066.1.

Lipids
- Acetyl-CoA + Decanoyl CoA <=> 3-Oxododecanoyl-CoA + CoA in the cytosol. Acetyl CoA C acyltransferase  decanoyl CoA (EC 2.3.1.16), no gene assigned.
- NAD+ + Decanoyl CoA <=> Trans-Dec-2-enoyl-CoA + H+ + NADH in the cytosol. Acyl CoA dehydrogenase  decanoyl CoA (EC 1.1.1, 1.3.99.3), encoded by WP_070124051.1.

Vitamins and Cofactor Biosynthesis
- CoA + H2O => 2 H+ + Pantetheine 4'-phosphate + Adenosine 3',5'-bisphosphate in the cytosol. Acyl Carrier Protein Synthase (EC 3.6.1.-), encoded by WP_070124024.1.
- D-4'-Phosphopantothenate + CTP + L-Cysteine => N-((R)-4-Phosphopantothenoyl)-L-cysteine + CDP + H+ + Phosphate in the cytosol. Phosphopantothenate-cysteine ligase (EC 6.3.2.5), encoded by WP_070126097.1.

Propanoate metabolism
- ATP + CoA + Propionate (n-C3:0) => AMP + Propanoyl-CoA + Diphosphate in the cytosol. Acetyl-CoA synthase (propionate) (EC 6.2.1.17), encoded by WP_070123508.1 or WP_070125608.1.
- CoA + NAD+ + (S)-Methylmalonate semialdehyde => CO2 + NADH + Propanoyl-CoA in the cytosol. (S)-Methylmalonate semialdehyde:NAD+ oxidoreductase (CoA-propanoylating) (EC 1.2.1.27), encoded by WP_070123561.1 or WP_070124052.1.

Thiamine metabolism
- 5-amino-1-(5-phospho-D-ribosyl)imidazole + 2 H+ => 4-Amino-5-hydroxymethyl-2-methylpyrimidine + Glycolaldehyde + Phosphate in the cytosol. 4 amino 5 hydroxymethyl 2 methylpyrimidine synthetase, no gene assigned.

IMP Biosynthesis
- 5-amino-1-(5-phospho-D-ribosyl)imidazole + CO2 <=> 5-amino-1-(5-phospho-D-ribosyl)imidazole-4-carboxylate + H+ in the cytosol. Phosphoribosylaminoimidazole carboxylase (EC 4.1.1.21), encoded by WP_070126573.1 and WP_070126574.1.

Stickland Reaction
- 2-Oxoglutarate + D-Alanine <=> D-Glutamate + Pyruvate in the cytosol. D-alanine transaminase (EC 2.6.1.21), encoded by WP_070127788.1.

Redox Metabolism
- Formaldehyde + H2O + NAD+ => Formate + 2 H+ + NADH in the cytosol. Aldehyde dehydrogenase  formaldehyde  NAD (EC 1.2.1.46), encoded by WP_070127239.1.

Sulfur metabolism
- Aminoacetaldehyde + H2O + NAD+ => Glycine + 2 H+ + NADH in the cytosol. Aminoacetaldehyde oxidation, encoded by WP_083273066.1.
- 5 H+ + 3 NADPH + Sulfite => 3 H2O + Hydrogen sulfide + 3 NADP+ in the cytosol. Sulfite reductase (NADPH2) (EC 1.8.1.2), encoded by WP_070127615.1 and WP_070127616.1.

Starch metabolism
- 199 H2O + Amylose (n=300 repeat units, alpha-1,4-glc) => 100 D-Glucose + 100 Maltose in the extracellular space. Amylose hydrolysis by alpha-1,4-amylase, encoded by WP_070124065.1.

Glycine, serine and threonine metabolism
- Betaine aldehyde + H2O + NAD+ => Glycine betaine + 2 H+ + NADH in the cytosol. Betaine-aldehyde dehydrogenase (EC 1.2.1.8), encoded by WP_070124909.1.
- L-Serine => H+ + Pyruvate + Ammonia in the cytosol. SER AL (EC 4.3.1.19), encoded by WP_070124453.1.

Alternate Carbon and Nitrogen source, Amines and Polyamines Metabolism
- Betaine aldehyde + H2O + NADP+ => Glycine betaine + 2 H+ + NADPH in the cytosol. Betaine-aldehyde dehydrogenase (EC 1.2.1.8), encoded by WP_070124909.1.
- H2O + Choline sulfate => Choline + H+ + Sulfate in the cytosol. CHOLINE-SULFATASE-RXN (EC 3.1.6.6), encoded by WP_070125750.1.

Other Amino Acid Metabolism
- Choline + NAD+ => Betaine aldehyde + H+ + NADH in the cytosol. Choline dehydrogenase (EC 1.1.1.1), encoded by WP_070124907.1.

Pyrimidine metabolism
- DCMP + H+ + H2O <=> DUMP + Ammonium in the cytosol. DCMP deaminase (EC 3.5.4.12), encoded by WP_070124730.1.

Purine metabolism
- ATP + Deoxyguanosine => ADP + DGMP + H+ in the cytosol. Deoxyguanosine kinase (EC 2.7.1.113, 2.7.1.145, 2.7.1.74), no gene assigned.
- Guanosine + H2O => Guanine + D-Ribose in the cytosol. Gnnuc (EC 3.2.2.8), encoded by WP_070125064.1.

Folate biosynthesis
- Dihydroneopterin => Glycolaldehyde + 2 Amino 4 hydroxy 6 hydroxymethyl 7 8 dihydropteridine in the cytosol. Dihydroneopterin aldolase, no gene assigned.
- 4-Aminobenzoate + 2 Amino 4 hydroxy 6 hydroxymethyl 7 8 dihydropteridine => Dihydropteroate + H2O in the cytosol. Dihydropteroate synthase, encoded by WP_070124170.1.

Pyrimidine catabolism
- 5,6-dihydrouracil + H2O => H+ + N-Carbamoyl-beta-alanine in the cytosol. Dihydropyrimidinase (5,6-dihydrouracil) (EC 3.5.2.2), no gene assigned.
- 2 H+ + H2O + N-Carbamoyl-beta-alanine => Beta-Alanine + CO2 + Ammonium in the cytosol. B-ureidopropionase (EC 3.5.1.6), encoded by WP_070127311.1.

Riboflavin metabolism
- GTP + 3 H2O => Formate + 2 H+ + Diphosphate + 2 5 Diamino 6 hydroxy 4 5 phosphoribosylamino pyrimidine in the cytosol. GTP cyclohydrolase II, encoded by WP_070125853.1 or WP_070126697.1.
- H+ + H2O + 2 5 Diamino 6 hydroxy 4 5 phosphoribosylamino pyrimidine => 5-Amino-6-(5'-phosphoribosylamino)uracil + Ammonium in the cytosol. Diaminohydroxyphosphoribosylaminopyrimidine deaminase, no gene assigned.

Tetrahydrobiopterin
- H+ + NADH + 6,7-Dihydrobiopterin => NAD+ + Tetrahydrobiopterin in the cytosol. 6,7-dihydropteridine reductase (EC 1.5.1.34), no gene assigned.

Nucleotides and nucleic acids
- ATP + Deoxyinosine => ADP + DIMP in the cytosol. Deoxyinosine kinase, no gene assigned.
- 2 H2O + O2 + Urate => Allantoin + CO2 + Hydrogen peroxide in the cytosol. Uricase (EC 1.7.3.3), no gene assigned.

Valine, leucine and isoleucine degradation
- H2O + 2-Methylprop-2-enoyl-CoA => (S)-3-Hydroxyisobutyryl-CoA in the cytosol. 3-hydroxyacyl-CoA dehydratase (3-hydroxyisobutyryl-CoA) (mitochondria) (EC 4.2.1.17), no gene assigned.

Methane metabolism
- Formate + NAD+ => CO2 + NADH in the cytosol. Formate dehydrogenase (EC 1.2.1.2), encoded by WP_070126776.1 and WP_070126777.1.

Energy Metabolism
- 2 Fe3+ [extracellular space] + Ubiquinol [cytosol] => 2 Fe2+ [extracellular space] + 2 H+ [extracellular space] + Ubiquinone [cytosol]. Quinon:iron(III) oxidoreductase, no gene assigned.
- 2 H+ [cytosol] + H2 [cytosol] + Menaquinone 8 [cytosol] => Menaquinol 8 [cytosol] + 2 H+ [extracellular space]. Hydrogenase (menaquinone8: 2 protons), encoded by WP_070124422.1 and WP_070124423.1 and WP_070124425.1.

Glycolysis
- FAD [cytosol] + D-Gluconate [periplasm] <=> FADH2 [cytosol] + 2-Dehydro-D-gluconate [periplasm]. GADktpp (EC 1.1.99.3), encoded by WP_070126449.1 and WP_070127342.1.

Galactose metabolism
- H2O + Tryptophanyl-beta-D-glucuronide => D-Glucuronate + H+ + L-Tryptophan in the cytosol. Beta-glucuronidase (tryptophanyl), encoded by WP_083273071.1.
- L-Tryptophan + UDP-D-glucuronate <=> UDP + Tryptophanyl-beta-D-glucuronide in the cytosol. Glucuronosyltransferase (tryptophanyl), no gene assigned.

Glucan Metabolism
- 3 H2O + Beta-1,3/1,4-glucan (Barley, n=4, Glc beta1->3,4 Glc) => 4 D-Glucose in the cytosol. Glucan hydrolysis by beta-1,4- and beta-1,3 glucosidase, encoded by WP_070125323.1 or WP_070127374.1 or WP_083273095.1.
- 5 H2O + Beta-1,3/1,4-glucan (Barley, n=6, Glc beta1->3,4 Glc) => 6 D-Glucose in the cytosol. Glucan hydrolysis by beta-1,4- and beta-1,3 glucosidase, encoded by WP_070125323.1 or WP_070127374.1 or WP_083273095.1.

Glyoxylate and dicarboxylate metabolism
- Glyoxylate + H2O + NAD+ => 2 H+ + NADH + Oxalate in the cytosol. Glyoxylate oxidase, encoded by WP_083273066.1.

Glycogen Metabolism
- 1124 H2O + Glycogen (n=1500 repeat units) (glc alpha 1,4/6 glc) => 750 D-Glucose + 375 Maltose in the extracellular space. Glycogen hydrolysis by samylases, encoded by WP_070124065.1.

Glutathione metabolism
- 2 Reduced glutathione + Hydrogen peroxide => Oxidized glutathione + 2 H2O in the cytosol. Glutathione peridoxase (EC 1.11.1.9), encoded by WP_070124271.1 or WP_070127745.1.

Butanoate metabolism
- CO2 + H2O <=> H+ + Bicarbonate in the cytosol. HCO3 equilibration reaction (EC 4.2.1.1), encoded by WP_070127004.1 or WP_070127005.1 or WP_070127006.1 (can also be spontaneous).

Terpenoid backbone biosynthesis
- Hydroxymethylglutaryl CoA => Acetoacetate + Acetyl-CoA in the cytosol. Hydroxymethylglutaryl-CoA lyase (EC 4.1.3.4), encoded by WP_070123278.1.

Citrate cycle (TCA cycle)
- Isocitrate + NAD+ <=> 2-Oxoglutarate + CO2 + NADH in the cytosol. Isocitrate dehydrogenase (NAD) (EC 1.1.1.41), encoded by WP_070127157.1.

ICIT transport
- H+ [extracellular space] + Isocitrate [extracellular space] <=> H+ [cytosol] + Isocitrate [cytosol]. Isocitrate transport inout via proton symport, encoded by WP_070127354.1.

Central Metabolism
- Myo-Inositol + NAD+ => H+ + NADH + 2-Inosose in the cytosol. Inositol 2-dehydrogenase (EC 1.1.1.18), encoded by WP_070123631.1 or WP_070125930.1 or WP_070127569.1.
- Acetoacetate + Succinyl-CoA => Acetoacetyl-CoA + Succinate in the cytosol. 3-oxoacid CoA-transferase (Succinyl-CoA: acetoacetate) (EC 2.8.3.5), encoded by WP_070124030.1 or WP_070124031.1 or (WP_070124030.1 and WP_070124031.1).

Laminarine Metabolism
- H2O + Laminaribiose => 2 D-Glucose in the cytosol. Laminaribiase, encoded by WP_070125323.1 or WP_083273095.1.
- 14 H2O + Laminarin (n=30 repeat units, beta -1,3 glc) => 15 Laminaribiose in the extracellular space. Laminarinase (extracellular), encoded by WP_070127374.1.

Fructose and mannose metabolism
- GTP + H+ + D-Mannose 1-phosphate => GDP-D-mannose + Diphosphate in the cytosol. Mannose 1 phosphate guanylyltransferase (EC 2.7.7.13), encoded by WP_070125196.1.

Polyprenyl Metabolism
- 2-C-methyl-D-erythritol 2,4-cyclodiphosphate + H+ => 1-hydroxy-2-methyl-2-(E)-butenyl 4-diphosphate + H2O in the cytosol. 2C-methyl-D-erythritol 2,4 cyclodiphosphate dehydratase, encoded by WP_070125716.1.

Inositol Metabolism
- CoA + Malonate semialdehyde + NAD+ => Acetyl-CoA + CO2 + NADH in the cytosol. Methylmalonate-semialdehyde dehydrogenase (malonic semialdehyde) (EC 1.2.1.27), encoded by WP_070123561.1.

Other
- H+ + Ammonia <=> Ammonium in the cytosol. Ammomnium proton dissociation, spontaneous (no gene).

Biomass and maintenance functions
- ATP + H2O => ADP + H+ + Phosphate in the cytosol. Nucleoside-triphosphatase (ATP) (EC 3.6.4.9), encoded by WP_070124171.1 or WP_070126551.1 or WP_070126740.1.
- ATP + H2O => ADP + H+ + Phosphate in the cytosol. ATP maintenance requirement (EC 3.6.1.15, 3.6.1.3, 3.6.1.5), spontaneous (no gene).

Nitrite metabolism
- Nitrate + Reduced thioredoxin => H2O + Nitrite + Oxidized thioredoxin in the cytosol. NTRARz, encoded by WP_070123643.1.

Gluconeogenesis
- H+ + Pyruvate + Lipoamide => CO2 + S-Acetyldihydrolipoamide in the cytosol. Pyruvate dehydrogenase (lipoamide) (EC 1.2.4.1), encoded by WP_070125049.1.
- CoA + S-Acetyldihydrolipoamide <=> Acetyl-CoA + Dihydrolipoamide in the cytosol. Pyruvate dehydrogenase (dihydrolipoamide) reversible (EC 2.3.1.12), no gene assigned.

TCA cycle
- NAD+ + Dihydrolipoamide => H+ + NADH + Lipoamide in the cytosol. Pyruvate dehydrogenase (dihydrolipoamide dehydrogenase) reversible (EC 1.8.1.4), no gene assigned.

Homogentisate Pathway
- O2 + L-Phenylalanine + Tetrahydrobiopterin => H2O + L-Tyrosine + 6,7-Dihydrobiopterin in the cytosol. L-Phenylalanine,tetrahydrobiopterin:oxygen oxidoreductase (4-hydroxylating) Phenylalanine, tyrosine and tryptophan biosynthesis EC:1.14.16.1, encoded by WP_070126986.1.

Respiration
- ATP + Diphosphate => ADP + Inorganic triphosphate in the cytosol. Polyphosphate kinase, encoded by WP_070127501.1.
- ATP + Phosphate => ADP + Diphosphate in the cytosol. Polyphosphate kinase, encoded by WP_070127501.1.

Oxidoreduction of electron transfer metabolites
- H+ + NADPH + Succinyl-CoA <=> CoA + NADP+ + Succinic semialdehyde in the cytosol. Succinyl-coA reductase (NADPH) (EC 1.2.1.76), encoded by WP_070127329.1.

SUCC transport
- ATP [cytosol] + H2O [cytosol] + Succinate [extracellular space] => ADP [cytosol] + H+ [cytosol] + Phosphate [cytosol] + Succinate [cytosol]. Succinate transport via ABC system, encoded by WP_070125907.1.

Phosphate and sulfur
- 4 H+ + 3 NADPH + Sulfite => 3 H2O + Hydrogen sulfide + 3 NADP+ in the cytosol. Sulfite reductase  NADPH2 (EC 1.8.1.2), encoded by WP_070127129.1.

Cofactor and Prosthetic Group Metabolism
- Hydrogen peroxide + Reduced thioredoxin => 2 H2O + Oxidized thioredoxin in the cytosol. Hydrogen peroxide reductase (thioredoxin) (EC 1.11.1.16), encoded by WP_070126567.1 and WP_070127712.1.

Tryptophan metabolism
- 2-Oxoglutarate + L-Tryptophan <=> L-Glutamate + Indolepyruvate in the cytosol. Tryptophan transaminase (EC 2.6.1.27), encoded by WP_070123588.1 or WP_070127439.1.

UREA CYCLE
- 2 H+ + H2O + Urea => CO2 + 2 Ammonium in the cytosol. Urease (EC 3.5.1.5), encoded by (WP_070126023.1 and WP_070126024.1 and WP_070126025.1) or (WP_070126021.1 and WP_070126022.1 and WP_070126023.1 and WP_070126024.1 and WP_070126025.1 and WP_070126026.1 and WP_070126137.1).